Pathway: Other glycan degradation - Yersinia alsatica
KEGG pathway yas00511
Organism: Yersinia alsatica (Prokaryotes > Bacteria > Enterobacteria > Yersinia)
The steps and any description are KEGG's general ones. This genome's genes are matched to them by orthology.
Class: Metabolism > Glycan biosynthesis and metabolism

[Genes]
* N0H69_16535: beta-galactosidase [K01190; EC 3.2.1.23]
* N0H69_18440: carbohydate-binding domain-containing protein [K12373; EC 3.2.1.52]
